Clusters of the STRING functional association network
Organism: Kitasatospora griseola

P-type ion transporter activity, and Osmosensitive K+ channel His kinase sensor domain: KIQ66381.1 (Pressure sensor protein); KIQ62147.1 (Fis family transcriptional regulator); KIQ64049.1 (Histidine kinase); kdpC (Potassium transporter KtrA); kdpB (Potassium transporter KtrB); kdpA (Potassium-transporting ATPase subunit A)
ATP-dependent protein folding chaperone, and Chaperone DnaJ: dnaJ (Molecular chaperone DnaJ); KIQ62226.1 (Chaperonin); groEL (Molecular chaperone GroEL); KIQ64029.1 (Hypothetical protein); KIQ63406.1 (Hypothetical protein)
Mixed, incl. TadE-like, and Type II secretion system (T2SS), protein F: KIQ65180.1 (Hypothetical protein); KIQ66016.1 (ATP/GTP-binding protein); KIQ65181.1 (Hypothetical protein); KIQ65182.1 (Hypothetical protein); KIQ65183.1 (Hypothetical protein); KIQ66017.1 (Hypothetical protein); KIQ65184.1 (Hypothetical protein); KIQ65185.1 (Hypothetical protein); KIQ62788.1 (Pilus assembly protein TadE); KIQ62789.1 (Membrane protein); KIQ64045.1 (Hypothetical protein); KIQ62790.1 (Septum formation initiator)
Mixed, incl. TadE-like protein, and Type II secretion system (T2SS), protein F: KIQ66016.1 (ATP/GTP-binding protein); KIQ65181.1 (Hypothetical protein); KIQ65182.1 (Hypothetical protein); KIQ66017.1 (Hypothetical protein); KIQ65184.1 (Hypothetical protein); KIQ65185.1 (Hypothetical protein)
Mixed, incl. RNA polymerase sigma-70, and RNA polymerase sigma-70 like: KIQ65499.1 (RNA polymerase sigma factor); KIQ62430.1 (Hypothetical protein); KIQ64001.1 (RNA polymerase sigma factor SigD); KIQ62476.1 (LuxR family transcriptional regulator); KIQ63226.1 (ABC transporter substrate-binding protein); KIQ64250.1 (RNA polymerase sigma70)
Mixed, incl. Protein kinase domain, and Forkhead associated domain: KIQ66454.1 (Hypothetical protein); KIQ66495.1 (Hypothetical protein); KIQ66496.1 (Transcriptional regulator); KIQ66497.1 (Hypothetical protein); KIQ67260.1 (Serine/threonine protein kinase); KIQ67089.1 (Signal peptide protein); KIQ64412.1 (Regulatory protein); KIQ61514.1 (RNA polymerase subunit sigma-24); KIQ61515.1 (Integrase); KIQ61579.1 (Hypothetical protein); KIQ61996.1 (Hypothetical protein); KIQ62013.1 (Hypothetical protein); KIQ62254.1 (Hypothetical protein); KIQ62283.1 (Serine/threonine protein kinase); KIQ62284.1 (Serine/threonine protein kinase); KIQ62470.1 (Hypothetical protein); KIQ62471.1 (Hypothetical protein); KIQ62472.1 (Hypothetical protein); KIQ62473.1 (Hypothetical protein); KIQ62580.1 (Serine/threonine protein kinase); KIQ62999.1 (Serine/threonine protein kinase); KIQ63015.1 (Membrane protein); KIQ63036.1 (Serine/threonine protein kinase); KIQ63038.1 (Protein phosphatase); KIQ63039.1 (Signal peptide protein); KIQ63040.1 (Phosphopeptide-binding protein); KIQ64116.1 (Transcriptional regulator); KIQ63278.1 (Peptide-binding protein)
Protein kinase domain, and Forkhead associated domain: KIQ66454.1 (Hypothetical protein); KIQ67089.1 (Signal peptide protein); KIQ64412.1 (Regulatory protein); KIQ61514.1 (RNA polymerase subunit sigma-24); KIQ61515.1 (Integrase); KIQ61579.1 (Hypothetical protein); KIQ61996.1 (Hypothetical protein); KIQ62013.1 (Hypothetical protein); KIQ62254.1 (Hypothetical protein); KIQ62283.1 (Serine/threonine protein kinase); KIQ62284.1 (Serine/threonine protein kinase); KIQ62470.1 (Hypothetical protein); KIQ62471.1 (Hypothetical protein); KIQ62472.1 (Hypothetical protein); KIQ62473.1 (Hypothetical protein); KIQ62580.1 (Serine/threonine protein kinase); KIQ62999.1 (Serine/threonine protein kinase); KIQ63015.1 (Membrane protein); KIQ63036.1 (Serine/threonine protein kinase); KIQ63038.1 (Protein phosphatase); KIQ63039.1 (Signal peptide protein); KIQ63040.1 (Phosphopeptide-binding protein); KIQ63278.1 (Peptide-binding protein)
Serine/threonine-protein kinase, active site, and Forkhead associated domain: KIQ67089.1 (Signal peptide protein); KIQ64412.1 (Regulatory protein); KIQ61579.1 (Hypothetical protein); KIQ61996.1 (Hypothetical protein); KIQ62013.1 (Hypothetical protein); KIQ62283.1 (Serine/threonine protein kinase); KIQ62284.1 (Serine/threonine protein kinase); KIQ62470.1 (Hypothetical protein); KIQ62471.1 (Hypothetical protein); KIQ62472.1 (Hypothetical protein); KIQ62580.1 (Serine/threonine protein kinase); KIQ62999.1 (Serine/threonine protein kinase); KIQ63015.1 (Membrane protein); KIQ63036.1 (Serine/threonine protein kinase); KIQ63038.1 (Protein phosphatase); KIQ63039.1 (Signal peptide protein); KIQ63040.1 (Phosphopeptide-binding protein); KIQ63278.1 (Peptide-binding protein)
Protein kinase domain, and Forkhead associated domain: KIQ67089.1 (Signal peptide protein); KIQ61579.1 (Hypothetical protein); KIQ62470.1 (Hypothetical protein); KIQ62471.1 (Hypothetical protein); KIQ62472.1 (Hypothetical protein); KIQ62999.1 (Serine/threonine protein kinase); KIQ63036.1 (Serine/threonine protein kinase); KIQ63038.1 (Protein phosphatase); KIQ63039.1 (Signal peptide protein); KIQ63278.1 (Peptide-binding protein)
Forkhead associated domain, and Protein serine kinase activity: KIQ67089.1 (Signal peptide protein); KIQ61579.1 (Hypothetical protein); KIQ62999.1 (Serine/threonine protein kinase); KIQ63038.1 (Protein phosphatase); KIQ63039.1 (Signal peptide protein)
Unfolded protein binding: KIQ64649.1 (Hypothetical protein); KIQ64919.1 (Heat shock protein 90); groS (Molecular chaperone GroES); dnaK (Molecular chaperone DnaK); groEL-2 (Molecular chaperone GroEL)
Mixed, incl. WD40 repeats, and Tetratricopeptide-like helical domain superfamily: KIQ66152.1 (Hypothetical protein); KIQ67189.1 (Beta-lactamase); KIQ66181.1 (Hypothetical protein); KIQ66199.1 (Histidine kinase); KIQ67253.1 (Beta-lactamase); KIQ66524.1 (Hypothetical protein); KIQ66780.1 (Ankyrin); KIQ67103.1 (Signal transduction protein); KIQ65847.1 (ATP-dependent helicase); KIQ65883.1 (Hypothetical protein); alaS-2 (alanyl-tRNA synthetase); KIQ64884.1 (Hypothetical protein); KIQ64961.1 (Tetratricopeptide repeat protein); KIQ65015.1 (Hypothetical protein); KIQ65988.1 (WD40 repeat-containing protein); KIQ66001.1 (Hypothetical protein); KIQ65126.1 (Hypothetical protein); KIQ65238.1 (aminoacyl-tRNA synthetase); KIQ65256.1 (Hypothetical protein); KIQ66035.1 (Phosphatidylinositol kinase); KIQ65289.1 (Hypothetical protein); KIQ66037.1 (Hypothetical protein); KIQ65290.1 (Peptidyl-prolyl cis-trans isomerase); KIQ66061.1 (Hypothetical protein); KIQ65494.1 (Hypothetical protein); KIQ65590.1 (Hypothetical protein); KIQ65591.1 (Hypothetical protein); KIQ65740.1 (Hypothetical protein); KIQ65778.1 (Calcium sensor EFh); KIQ65790.1 (Hypothetical protein); KIQ61507.1 (Hypothetical protein); KIQ63853.1 (Transcription accessory protein); KIQ61647.1 (Phosphoesterase); KIQ63858.1 (Hypothetical protein); KIQ63923.1 (Ankyrin); KIQ62241.1 (Peptidase); KIQ62262.1 (Hypothetical protein); KIQ62461.1 (Hypothetical protein); KIQ62494.1 (Glycosyl transferase family 2); KIQ62675.1 (Hypothetical protein); KIQ62721.1 (Hypothetical protein); KIQ62729.1 (Hypothetical protein); alaS-3 (alanyl-tRNA synthetase)
Mixed, incl. WD40 repeats, and Class I MHC mediated antigen processing & presentation: KIQ66152.1 (Hypothetical protein); KIQ67189.1 (Beta-lactamase); KIQ66181.1 (Hypothetical protein); KIQ66199.1 (Histidine kinase); KIQ67253.1 (Beta-lactamase); KIQ66524.1 (Hypothetical protein); KIQ66780.1 (Ankyrin); KIQ67103.1 (Signal transduction protein); KIQ65847.1 (ATP-dependent helicase); alaS-2 (alanyl-tRNA synthetase); KIQ64884.1 (Hypothetical protein); KIQ64961.1 (Tetratricopeptide repeat protein); KIQ65015.1 (Hypothetical protein); KIQ65988.1 (WD40 repeat-containing protein); KIQ66001.1 (Hypothetical protein); KIQ65126.1 (Hypothetical protein); KIQ65256.1 (Hypothetical protein); KIQ65289.1 (Hypothetical protein); KIQ66037.1 (Hypothetical protein); KIQ65290.1 (Peptidyl-prolyl cis-trans isomerase); KIQ66061.1 (Hypothetical protein); KIQ65494.1 (Hypothetical protein); KIQ65591.1 (Hypothetical protein); KIQ65740.1 (Hypothetical protein); KIQ65778.1 (Calcium sensor EFh); KIQ65790.1 (Hypothetical protein); KIQ61507.1 (Hypothetical protein); KIQ61647.1 (Phosphoesterase); KIQ63923.1 (Ankyrin); KIQ62241.1 (Peptidase); KIQ62262.1 (Hypothetical protein); KIQ62675.1 (Hypothetical protein); KIQ62721.1 (Hypothetical protein); KIQ62729.1 (Hypothetical protein); alaS-3 (alanyl-tRNA synthetase)
Mixed, incl. WD40 repeats, and Tetratricopeptide repeat: KIQ67189.1 (Beta-lactamase); KIQ66181.1 (Hypothetical protein); KIQ67253.1 (Beta-lactamase); KIQ66524.1 (Hypothetical protein); KIQ66780.1 (Ankyrin); KIQ65847.1 (ATP-dependent helicase); alaS-2 (alanyl-tRNA synthetase); KIQ64884.1 (Hypothetical protein); KIQ64961.1 (Tetratricopeptide repeat protein); KIQ65015.1 (Hypothetical protein); KIQ65988.1 (WD40 repeat-containing protein); KIQ66001.1 (Hypothetical protein); KIQ65126.1 (Hypothetical protein); KIQ66061.1 (Hypothetical protein); KIQ65591.1 (Hypothetical protein); KIQ65740.1 (Hypothetical protein); KIQ65790.1 (Hypothetical protein); KIQ61507.1 (Hypothetical protein); KIQ63923.1 (Ankyrin); KIQ62241.1 (Peptidase); KIQ62262.1 (Hypothetical protein); KIQ62675.1 (Hypothetical protein); KIQ62721.1 (Hypothetical protein); KIQ62729.1 (Hypothetical protein); alaS-3 (alanyl-tRNA synthetase)
Mixed, incl. WD repeat, and ANK repeat: KIQ66181.1 (Hypothetical protein); KIQ67253.1 (Beta-lactamase); KIQ66524.1 (Hypothetical protein); KIQ66780.1 (Ankyrin); KIQ65847.1 (ATP-dependent helicase); alaS-2 (alanyl-tRNA synthetase); KIQ64884.1 (Hypothetical protein); KIQ65015.1 (Hypothetical protein); KIQ65988.1 (WD40 repeat-containing protein); KIQ66001.1 (Hypothetical protein); KIQ65591.1 (Hypothetical protein); KIQ65740.1 (Hypothetical protein); KIQ61507.1 (Hypothetical protein); KIQ63923.1 (Ankyrin); KIQ62241.1 (Peptidase); KIQ62262.1 (Hypothetical protein); KIQ62675.1 (Hypothetical protein); KIQ62721.1 (Hypothetical protein); KIQ62729.1 (Hypothetical protein); alaS-3 (alanyl-tRNA synthetase)
Mixed, incl. WD repeat, and ANK repeat: KIQ66181.1 (Hypothetical protein); KIQ67253.1 (Beta-lactamase); KIQ66524.1 (Hypothetical protein); KIQ66780.1 (Ankyrin); KIQ65847.1 (ATP-dependent helicase); KIQ64884.1 (Hypothetical protein); KIQ65015.1 (Hypothetical protein); KIQ65988.1 (WD40 repeat-containing protein); KIQ66001.1 (Hypothetical protein); KIQ65591.1 (Hypothetical protein); KIQ63923.1 (Ankyrin); KIQ62241.1 (Peptidase); KIQ62262.1 (Hypothetical protein); KIQ62721.1 (Hypothetical protein)
WD repeat, and Beta-Casp domain: KIQ67253.1 (Beta-lactamase); KIQ66524.1 (Hypothetical protein); KIQ64884.1 (Hypothetical protein); KIQ65015.1 (Hypothetical protein); KIQ65591.1 (Hypothetical protein)
Mixed, incl. ANK repeat, and SNF2, N-terminal: KIQ66181.1 (Hypothetical protein); KIQ65847.1 (ATP-dependent helicase); KIQ63923.1 (Ankyrin); KIQ62241.1 (Peptidase); KIQ62262.1 (Hypothetical protein); KIQ62721.1 (Hypothetical protein)
ER-Phagosome pathway, and Calcium ion binding: KIQ66199.1 (Histidine kinase); KIQ67103.1 (Signal transduction protein); KIQ65289.1 (Hypothetical protein); KIQ66037.1 (Hypothetical protein); KIQ65290.1 (Peptidyl-prolyl cis-trans isomerase); KIQ65778.1 (Calcium sensor EFh)
Stress response: hrcA (HrcA family transcriptional regulator); grpE (GrpE protein HSP-70 cofactor); dnaJ-2 (Molecular chaperone DnaJ); KIQ64079.1 (Heat shock protein hspR); clpB (ATPase AAA)
Mixed, incl. Orc1-like, AAA ATPase domain, and Cyclic nucleotide-binding domain: KIQ66246.1 (Crp/Fnr family transcriptional regulator); KIQ66339.1 (Hypothetical protein); KIQ66800.1 (Gualylate cyclase); KIQ67331.1 (Transcriptional regulator); KIQ64758.1 (LuxR family transcriptional regulator); KIQ64763.1 (Hypothetical protein); KIQ65939.1 (Crp/Fnr family transcriptional regulator); KIQ64914.1 (Hypothetical protein); KIQ64949.1 (Hypothetical protein); KIQ65624.1 (Hypothetical protein); KIQ66116.1 (Hypothetical protein); KIQ61528.1 (Hypothetical protein); KIQ61708.1 (Hypothetical protein); KIQ61717.1 (Hypothetical protein); KIQ62352.1 (Adenylate cyclase); KIQ62823.1 (Crp/Fnr family transcriptional regulator); KIQ62994.1 (Hypothetical protein); KIQ63410.1 (Hypothetical protein)
Orc1-like, AAA ATPase domain, and Transmembrane signaling receptor activity: KIQ66339.1 (Hypothetical protein); KIQ67331.1 (Transcriptional regulator); KIQ64758.1 (LuxR family transcriptional regulator); KIQ64763.1 (Hypothetical protein); KIQ64914.1 (Hypothetical protein); KIQ64949.1 (Hypothetical protein); KIQ65624.1 (Hypothetical protein); KIQ66116.1 (Hypothetical protein); KIQ61708.1 (Hypothetical protein); KIQ61717.1 (Hypothetical protein); KIQ62994.1 (Hypothetical protein); KIQ63410.1 (Hypothetical protein)
Orc1-like, AAA ATPase domain, and Transmembrane signaling receptor activity: KIQ66339.1 (Hypothetical protein); KIQ64758.1 (LuxR family transcriptional regulator); KIQ64763.1 (Hypothetical protein); KIQ65624.1 (Hypothetical protein); KIQ61708.1 (Hypothetical protein); KIQ61717.1 (Hypothetical protein)
Cyclic nucleotide-binding domain, and Cyclic nucleotide metabolic process: KIQ66246.1 (Crp/Fnr family transcriptional regulator); KIQ66800.1 (Gualylate cyclase); KIQ65939.1 (Crp/Fnr family transcriptional regulator); KIQ62352.1 (Adenylate cyclase); KIQ62823.1 (Crp/Fnr family transcriptional regulator)
Mixed, incl. Proteasomal protein catabolic process, and CbxX/CfxQ: KIQ66520.1 (Hypothetical protein); KIQ66788.1 (Hypothetical protein); KIQ67326.1 (CbxX/CfqX); KIQ67153.1 (Sporulation protein); KIQ65997.1 (Multidrug ABC transporter ATPase); arc (ATPase AAA); KIQ65284.1 (Pup deamidase/depupylase); pup (Ubiquitin); prcB (Proteasome subunit beta); prcA (Proteasome subunit alpha); pafA (Pup--protein ligase); KIQ62042.1 (Hypothetical protein); KIQ63927.1 (Hypothetical protein); KIQ63000.1 (Peptidylprolyl isomerase); KIQ64211.1 (Sel1 domain-containing protein repeat-containing protein); KIQ63713.1 (ABC transporter); KIQ63714.1 (ABC transporter)
Sel1-like repeat, and CbxX/CfxQ: KIQ66520.1 (Hypothetical protein); KIQ67153.1 (Sporulation protein); KIQ65997.1 (Multidrug ABC transporter ATPase); KIQ62042.1 (Hypothetical protein); KIQ63927.1 (Hypothetical protein); KIQ64211.1 (Sel1 domain-containing protein repeat-containing protein)
Proteasomal protein catabolic process: arc (ATPase AAA); KIQ65284.1 (Pup deamidase/depupylase); pup (Ubiquitin); prcB (Proteasome subunit beta); prcA (Proteasome subunit alpha)
Clp protease, and Clp ATPase, C-terminal: clpP-2 (Clp protease ClpP); clpP-3 (Clp protease ClpP); KIQ64950.1 (Clp protease ATP-binding protein); clpX (ATP-dependent protease); clpP (Clp protease); clpP-4 (Clp protease ClpP); KIQ62656.1 (NDP-hexose 4-ketoreductase)
Phosphorelay signal transduction system: KIQ66171.1 (LuxR family transcriptional regulator); KIQ67194.1 (Histidine kinase); KIQ66368.1 (LuxR family transcriptional regulator); KIQ66371.1 (Histidine kinase); KIQ66479.1 (LuxR family transcriptional regulator); KIQ66480.1 (Hypothetical protein); KIQ66636.1 (LuxR family transcriptional regulator); KIQ66641.1 (Histidine kinase); KIQ67293.1 (LuxR family transcriptional regulator); KIQ66648.1 (Histidine kinase); KIQ66656.1 (LuxR family transcriptional regulator); KIQ67297.1 (Hypothetical protein); KIQ66705.1 (LuxR family transcriptional regulator); KIQ66827.1 (Histidine kinase); KIQ66828.1 (LuxR family transcriptional regulator); KIQ66847.1 (LuxR family transcriptional regulator); KIQ66848.1 (Histidine kinase); KIQ66860.1 (LuxR family transcriptional regulator); KIQ67334.1 (Histidine kinase); KIQ65830.1 (Histidine kinase); KIQ64269.1 (LuxR family transcriptional regulator); KIQ64437.1 (LuxR family transcriptional regulator); KIQ64571.1 (Diguanylate cyclase); KIQ64572.1 (LuxR family transcriptional regulator); KIQ64684.1 (Hypothetical protein); KIQ65930.1 (MerR family transcriptional regulator); KIQ64727.1 (LuxR family transcriptional regulator); KIQ64813.1 (Hypothetical protein); KIQ64814.1 (LuxR family transcriptional regulator); KIQ65949.1 (LuxR family transcriptional regulator); KIQ65953.1 (Hypothetical protein); KIQ64928.1 (Histidine kinase); KIQ65242.1 (LuxR family transcriptional regulator); KIQ66051.1 (LuxR family transcriptional regulator); KIQ65517.1 (Hypothetical protein); KIQ65518.1 (LuxR family transcriptional regulator); KIQ65784.1 (Histidine kinase); KIQ65785.1 (LuxR family transcriptional regulator); KIQ61991.1 (Histidine kinase); KIQ61992.1 (LuxR family transcriptional regulator); KIQ62050.1 (LuxR family transcriptional regulator); KIQ62051.1 (Histidine kinase); KIQ62450.1 (LuxR family transcriptional regulator); KIQ62451.1 (Hypothetical protein); KIQ62541.1 (LuxR family transcriptional regulator); KIQ62542.1 (Hypothetical protein); KIQ62578.1 (Histidine kinase); KIQ62643.1 (Histidine kinase); KIQ62644.1 (LuxR family transcriptional regulator); KIQ62887.1 (Hypothetical protein); KIQ62888.1 (LuxR family transcriptional regulator); KIQ62997.1 (LuxR family transcriptional regulator); KIQ63041.1 (Transcriptional regulator); KIQ63071.1 (Histidine kinase); KIQ64157.1 (LuxR family transcriptional regulator); KIQ64160.1 (Hypothetical protein); KIQ63386.1 (Transcriptional regulator); KIQ63398.1 (Hypothetical protein)
Histidine kinase, and Helix_turn_helix, Lux Regulon: KIQ66171.1 (LuxR family transcriptional regulator); KIQ67194.1 (Histidine kinase); KIQ66479.1 (LuxR family transcriptional regulator); KIQ66480.1 (Hypothetical protein); KIQ66641.1 (Histidine kinase); KIQ67293.1 (LuxR family transcriptional regulator); KIQ66656.1 (LuxR family transcriptional regulator); KIQ67297.1 (Hypothetical protein); KIQ66827.1 (Histidine kinase); KIQ66828.1 (LuxR family transcriptional regulator); KIQ66847.1 (LuxR family transcriptional regulator); KIQ66848.1 (Histidine kinase); KIQ66860.1 (LuxR family transcriptional regulator); KIQ67334.1 (Histidine kinase); KIQ65830.1 (Histidine kinase); KIQ64269.1 (LuxR family transcriptional regulator); KIQ64437.1 (LuxR family transcriptional regulator); KIQ64571.1 (Diguanylate cyclase); KIQ64572.1 (LuxR family transcriptional regulator); KIQ64684.1 (Hypothetical protein); KIQ65930.1 (MerR family transcriptional regulator); KIQ64727.1 (LuxR family transcriptional regulator); KIQ64813.1 (Hypothetical protein); KIQ64814.1 (LuxR family transcriptional regulator); KIQ65953.1 (Hypothetical protein); KIQ64928.1 (Histidine kinase); KIQ65242.1 (LuxR family transcriptional regulator); KIQ65517.1 (Hypothetical protein); KIQ65518.1 (LuxR family transcriptional regulator); KIQ65784.1 (Histidine kinase); KIQ65785.1 (LuxR family transcriptional regulator); KIQ61991.1 (Histidine kinase); KIQ61992.1 (LuxR family transcriptional regulator); KIQ62050.1 (LuxR family transcriptional regulator); KIQ62051.1 (Histidine kinase); KIQ62450.1 (LuxR family transcriptional regulator); KIQ62451.1 (Hypothetical protein); KIQ62541.1 (LuxR family transcriptional regulator); KIQ62542.1 (Hypothetical protein); KIQ62578.1 (Histidine kinase); KIQ62643.1 (Histidine kinase); KIQ62644.1 (LuxR family transcriptional regulator); KIQ62887.1 (Hypothetical protein); KIQ62888.1 (LuxR family transcriptional regulator); KIQ64157.1 (LuxR family transcriptional regulator); KIQ64160.1 (Hypothetical protein); KIQ63386.1 (Transcriptional regulator); KIQ63398.1 (Hypothetical protein)
Histidine kinase, and Helix_turn_helix, Lux Regulon: KIQ66479.1 (LuxR family transcriptional regulator); KIQ66480.1 (Hypothetical protein); KIQ66641.1 (Histidine kinase); KIQ67293.1 (LuxR family transcriptional regulator); KIQ66827.1 (Histidine kinase); KIQ66828.1 (LuxR family transcriptional regulator); KIQ66847.1 (LuxR family transcriptional regulator); KIQ66848.1 (Histidine kinase); KIQ66860.1 (LuxR family transcriptional regulator); KIQ67334.1 (Histidine kinase); KIQ65830.1 (Histidine kinase); KIQ64269.1 (LuxR family transcriptional regulator); KIQ64437.1 (LuxR family transcriptional regulator); KIQ64571.1 (Diguanylate cyclase); KIQ64572.1 (LuxR family transcriptional regulator); KIQ64684.1 (Hypothetical protein); KIQ65930.1 (MerR family transcriptional regulator); KIQ64727.1 (LuxR family transcriptional regulator); KIQ64813.1 (Hypothetical protein); KIQ64814.1 (LuxR family transcriptional regulator); KIQ65953.1 (Hypothetical protein); KIQ64928.1 (Histidine kinase); KIQ65242.1 (LuxR family transcriptional regulator); KIQ65517.1 (Hypothetical protein); KIQ65518.1 (LuxR family transcriptional regulator); KIQ65784.1 (Histidine kinase); KIQ65785.1 (LuxR family transcriptional regulator); KIQ61991.1 (Histidine kinase); KIQ61992.1 (LuxR family transcriptional regulator); KIQ62050.1 (LuxR family transcriptional regulator); KIQ62051.1 (Histidine kinase); KIQ62541.1 (LuxR family transcriptional regulator); KIQ62542.1 (Hypothetical protein); KIQ62578.1 (Histidine kinase); KIQ62643.1 (Histidine kinase); KIQ62644.1 (LuxR family transcriptional regulator); KIQ62887.1 (Hypothetical protein); KIQ62888.1 (LuxR family transcriptional regulator); KIQ64157.1 (LuxR family transcriptional regulator); KIQ64160.1 (Hypothetical protein); KIQ63386.1 (Transcriptional regulator); KIQ63398.1 (Hypothetical protein)
Histidine kinase, and Helix_turn_helix, Lux Regulon: KIQ66641.1 (Histidine kinase); KIQ67293.1 (LuxR family transcriptional regulator); KIQ66827.1 (Histidine kinase); KIQ66828.1 (LuxR family transcriptional regulator); KIQ66860.1 (LuxR family transcriptional regulator); KIQ67334.1 (Histidine kinase); KIQ65830.1 (Histidine kinase); KIQ64269.1 (LuxR family transcriptional regulator); KIQ65930.1 (MerR family transcriptional regulator); KIQ64813.1 (Hypothetical protein); KIQ64814.1 (LuxR family transcriptional regulator); KIQ64928.1 (Histidine kinase); KIQ65784.1 (Histidine kinase); KIQ65785.1 (LuxR family transcriptional regulator); KIQ61991.1 (Histidine kinase); KIQ61992.1 (LuxR family transcriptional regulator); KIQ62050.1 (LuxR family transcriptional regulator); KIQ62051.1 (Histidine kinase); KIQ62541.1 (LuxR family transcriptional regulator); KIQ62542.1 (Hypothetical protein); KIQ62578.1 (Histidine kinase); KIQ62887.1 (Hypothetical protein); KIQ62888.1 (LuxR family transcriptional regulator); KIQ64157.1 (LuxR family transcriptional regulator)
Putative sensor, and Helix_turn_helix, Lux Regulon: KIQ66860.1 (LuxR family transcriptional regulator); KIQ67334.1 (Histidine kinase); KIQ65930.1 (MerR family transcriptional regulator); KIQ64928.1 (Histidine kinase); KIQ62050.1 (LuxR family transcriptional regulator); KIQ62051.1 (Histidine kinase); KIQ62578.1 (Histidine kinase); KIQ62887.1 (Hypothetical protein); KIQ62888.1 (LuxR family transcriptional regulator); KIQ64157.1 (LuxR family transcriptional regulator)
Putative sensor, and Helix_turn_helix, Lux Regulon: KIQ65930.1 (MerR family transcriptional regulator); KIQ62050.1 (LuxR family transcriptional regulator); KIQ62051.1 (Histidine kinase); KIQ62578.1 (Histidine kinase); KIQ64157.1 (LuxR family transcriptional regulator)
Histidine kinase, and Helix_turn_helix, Lux Regulon: KIQ66860.1 (LuxR family transcriptional regulator); KIQ67334.1 (Histidine kinase); KIQ64928.1 (Histidine kinase); KIQ62887.1 (Hypothetical protein); KIQ62888.1 (LuxR family transcriptional regulator)
Histidine kinase, and Helix_turn_helix, Lux Regulon: KIQ66641.1 (Histidine kinase); KIQ67293.1 (LuxR family transcriptional regulator); KIQ66827.1 (Histidine kinase); KIQ66828.1 (LuxR family transcriptional regulator); KIQ65830.1 (Histidine kinase); KIQ64269.1 (LuxR family transcriptional regulator); KIQ64813.1 (Hypothetical protein); KIQ64814.1 (LuxR family transcriptional regulator); KIQ65784.1 (Histidine kinase); KIQ65785.1 (LuxR family transcriptional regulator); KIQ62541.1 (LuxR family transcriptional regulator); KIQ62542.1 (Hypothetical protein)
Histidine kinase, and Helix_turn_helix, Lux Regulon: KIQ66641.1 (Histidine kinase); KIQ67293.1 (LuxR family transcriptional regulator); KIQ65830.1 (Histidine kinase); KIQ64269.1 (LuxR family transcriptional regulator); KIQ65784.1 (Histidine kinase); KIQ65785.1 (LuxR family transcriptional regulator)
Histidine kinase, and Helix_turn_helix, Lux Regulon: KIQ66827.1 (Histidine kinase); KIQ66828.1 (LuxR family transcriptional regulator); KIQ64813.1 (Hypothetical protein); KIQ64814.1 (LuxR family transcriptional regulator); KIQ62541.1 (LuxR family transcriptional regulator); KIQ62542.1 (Hypothetical protein)
